A KEGG organism pathway
Organism: Kitasatospora aureofaciens (Prokaryotes > Bacteria > Actinomycetota > Kitasatospora)
Genes are placed on KEGG's reference pathway by orthology. The organism may not use every step.

[Reactions]
Propenoyl-CoA <=> 3-Hydroxypropionyl-CoA. 3-Hydroxypropionyl-CoA <=> Propenoyl-CoA + H2O (R03045, EC 4.2.1.17). Catalysed by enoyl-CoA hydratase: B6264_01875; 3-hydroxyacyl-CoA dehydrogenase / enoyl-CoA hydratase / 3-hydroxybutyryl-CoA epimerase: B6264_20545.
3-Oxopropanoate => Acetyl-CoA. 3-Oxopropanoate + CoA + NAD+ <=> Acetyl-CoA + CO2 + NADH + H+ (R00705, EC 1.2.1.18, 1.2.1.27). Catalysed by malonate-semialdehyde dehydrogenase (acetylating) / methylmalonate-semialdehyde dehydrogenase: B6264_05905.
3-Oxopropanoate => Acetyl-CoA. 3-Oxopropanoate + CoA + NADP+ <=> Acetyl-CoA + CO2 + NADPH + H+ (R00706, EC 1.2.1.18). Catalysed by malonate-semialdehyde dehydrogenase (acetylating) / methylmalonate-semialdehyde dehydrogenase: B6264_05905.
beta-Alanine <=> 3-Oxopropanoate. beta-Alanine + 2-Oxoglutarate <=> 3-Oxopropanoate + L-Glutamate (R00908, EC 2.6.1.19, 2.6.1.55). Catalysed by 4-aminobutyrate aminotransferase / (S)-3-amino-2-methylpropionate transaminase / 5-aminovalerate transaminase: B6264_16655; taurine---2-oxoglutarate transaminase: B6264_05960.
beta-Alanine => Pantothenate. ATP + (R)-Pantoate + beta-Alanine <=> AMP + Diphosphate + Pantothenate (R02473, EC 6.3.2.1). Catalysed by pantoate--beta-alanine ligase: B6264_13485.
L-Aspartate => beta-Alanine. L-Aspartate <=> beta-Alanine + CO2 (R00489, EC 4.1.1.11). Catalysed by aspartate 1-decarboxylase: B6264_13480.
5,6-Dihydrouracil <=> 3-Ureidopropionate. 5,6-Dihydrouracil + H2O <=> 3-Ureidopropionate (R02269, EC 3.5.2.2). Catalysed by dihydropyrimidinase: B6264_01690.
3-Ureidopropionate <=> beta-Alanine. 3-Ureidopropionate + H2O <=> beta-Alanine + CO2 + Ammonia (R00905, EC 3.5.1.6). Catalysed by beta-ureidopropionase: B6264_01695; beta-ureidopropionase / N-carbamoyl-L-amino-acid hydrolase: B6264_15155.
3-Aminopropanal => beta-Alanine. 3-Aminopropanal + NAD+ + H2O <=> beta-Alanine + NADH + H+ (R00904, EC 1.2.1.3). Catalysed by aldehyde dehydrogenase (NAD+): B6264_05070, B6264_15020, B6264_19545.
4-Aminobutyraldehyde => 4-Aminobutanoate. 4-Aminobutyraldehyde + NAD+ + H2O <=> 4-Aminobutanoate + NADH + H+ (R02549, EC 1.2.1.3). Catalysed by aldehyde dehydrogenase (NAD+): B6264_05070, B6264_15020, B6264_19545.

The pathway described above: beta-Alanine metabolism - Kitasatospora aureofaciens
KEGG pathway kau00410
Class: Metabolism > Metabolism of other amino acids
